L-arginine degradation via ADI pathway in Klenkia brasiliensis

Class: Amino-acid degradation. Proteins placed by automatic annotation (unreviewed entries).

Sub-pathway: carbamoyl phosphate from L-arginine
Step 1 of 2: arginine deiminase (EC 3.5.3.6). Genes: arcA (SAMN05660324_0941, A0A1G7N8U8)
  L-arginine + H2O = L-citrulline + NH4(+) [RHEA:19597]
